One subsystem of AGORA2 Clostridioides mangenotii LM2, a genome-scale metabolic model of Clostridioides mangenotii LM2, version 2.01: 53 reactions and 21 genes.

reaction | equation | compartment | EC | gene rule | PMID
CDP-glycerol polyglycerophosphate glycerophosphotransferase | N-Acetyl-beta-D-mannosaminyl-1,4-N-acetyl-D- glucosaminyldiphosphoundecaprenol + 45 CDPglycerol <-> 45 CMP + 45 H+ + Prenol-45n teichoic acid | cytosol | - | - | -
D-alanine-polyphosphoribitol ligase | 45 D-alanine + 45 ATP + Prenol-45n teichoic acid -> 45 AMP + 45 H2O + 45 Diphosphate + Prenol-45n teichoic acid-alanine substituted | cytosol | - | - | -
Teichoic acid D-alanine substituted export | Peptidoglycan polymer (n-1 subunits) + Prenol-45n teichoic acid-alanine substituted <-> glycerol teichoic acid (n=45), linked, D-ala substituted + Undecaprenyl phosphate | cytosol | - | - | -
UDP-N-acetylglucosamine:undecaprenylphosphate N-acetylglucosamine -1-phosphate transferase | UDP-N-acetyl-alpha-D-glucosamine(2-) + Undecaprenyl phosphate -> UMP + Undecaprenyl diphospho N-acetyl-glucosamine | cytosol | 2.7.8.33 | - | -
Minor teichoic acid synthesis (n=30) | H2O + 30 UDP-N-acetyl-D-galactosamine(2-) + 30 UDPglucose <-> minor teichoic acid (acetylgalactosamine glucose phosphate, n=30) + 30 UDP + 30 UMP | cytosol | - | - | -
teichuronic acid n=45 unlinked GalNAc-GlcA repeated | 45 UDP-N-acetyl-D-galactosamine(2-) + 45 UDP-D-glucuronate <-> 45 H+ + teichuronic acid (GlcA + GalNac, 45 repeating unit) + 45 UDP + 45 UMP | cytosol | - | unknown genes and (P160_RS0103940 or P160_RS0103930) | -
phospho-N-acetylmuramoyl-pentapeptide-transferase (gamma-glutamate) | UDP-N-acetylmuramoyl-L-alanyl-gamma-D-glutamyl-L-lysyl-D-alanyl-D-alanine + Undecaprenyl phosphate -> Undecaprenyl-diphospho-N-acetylmuramoyl-L-alanyl-gamma-D-glutamyl-L-lysyl-D-alanyl-D-alanine + UMP | cytosol | 2.7.8.13 | P160_RS15660 | -
UDP-N-acetylglucosamine-N-acetylmuramyl-(pentapeptide)pyrophosphoryl-undecaprenol N-acetylglucosamine transferase | Undecaprenyl-diphospho-N-acetylmuramoyl-L-alanyl-gamma-D-glutamyl-L-lysyl-D-alanyl-D-alanine + UDP-N-acetyl-alpha-D-glucosamine(2-) -> H+ + Undecaprenyl-diphospho-N-acetylmuramoyl-(N-acetylglucosamine)-L-alanyl-gamma-D-glutamyl-L-lysyl-D-alanyl-D-alanine + UDP | cytosol | 2.4.1.227 | P160_RS0104540 | -
phospho-N-acetylmuramoyl-pentapeptide-transferase (meso-2,6-diaminopimelate) | Undecaprenyl phosphate + UDP-N-acetylmuramoyl-L-alanyl-D-glutamyl-meso-2,6-diaminopimeloyl-D-alanyl-D-alanine -> Undecaprenyl-diphospho-N-acetylmuramoyl-L-alanyl-D-glutamyl-meso-2,6-diaminopimeloyl-D-alanyl-D-alanine + UMP | cytosol | 2.7.8.13 | P160_RS15660 | -
UDP-N-acetylglucosamine-N-acetylmuramyl-(pentapeptide)pyrophosphoryl-undecaprenol N-acetylglucosamine transferase | UDP-N-acetyl-alpha-D-glucosamine(2-) + Undecaprenyl-diphospho-N-acetylmuramoyl-L-alanyl-D-glutamyl-meso-2,6-diaminopimeloyl-D-alanyl-D-alanine -> H+ + Undecaprenyl-diphospho-N-acetylmuramoyl-(N-acetylglucosamine)-L-ala-D-glu-meso-2,6-diaminopimeloyl-D-ala-D-ala + UDP | cytosol | 2.4.1.227 | P160_RS0104540 | -
Peptidoglycan subunit synthesis | Peptidoglycan polymer (n-1 subunits) + H+ + Undecaprenyl-diphospho-N-acetylmuramoyl-(N-acetylglucosamine)-L-ala-D-glu-meso-2,6-diaminopimeloyl-D-ala-D-ala -> Peptidoglycan polymer (n subunits) + CO2 + Undecaprenyl diphosphate | cytosol | - | P160_RS0110015 or P160_RS0111585 | -
undecaprenyl-diphosphatase | H2O + Undecaprenyl diphosphate -> H+ + phosphate + Undecaprenyl phosphate | cytosol | 3.6.1.27 | P160_RS0108230 or P160_RS0105910 | -
Teichoic acid glucose substituted export | Peptidoglycan polymer (n-1 subunits) + Prenol-45n teichoic acid-glucose substituted <-> glycerol teichoic acid (n=45), linked, glucose substituted + Undecaprenyl phosphate | cytosol | - | - | -
Teichoic acid unsubstituted export | Peptidoglycan polymer (n-1 subunits) + Prenol-45n teichoic acid <-> glycerol teichoic acid (n=45), linked, unsubstituted + Undecaprenyl phosphate | cytosol | - | - | -
Polyglycerol-phosphate alpha-glucosyltransferase | Prenol-45n teichoic acid + 45 UDPglucose <-> 45 H+ + Prenol-45n teichoic acid-glucose substituted + 45 UDP | cytosol | - | - | -
Ethanolamine ammonia-lyase | Ethanolamine -> Acetaldehyde + Ammonium | cytosol | 4.3.1.7 | P160_RS0108630 or P160_RS0108625 | -
glucosamine-1-phosphate N-acetyltransferase | Acetyl-CoA + D-Glucosamine 1-phosphate -> N-Acetyl-D-glucosamine 1-phosphate + CoA + H+ | cytosol | 2.3.1.157 | P160_RS0101205 and P160_RS0101205 | -
Hexadecanoyl(palmitoyl)-glycerol-3-phosphate O-acyltransferase | Glycerol 3-phosphate + fa6coa,Iso-C16:0 CoA Isohexadecanoyl-CoA <-> 1-hexadecanoyl-sn-glycerol 3-phosphate + CoA | cytosol | - | P160_RS0104640 and P160_RS0105035 | -
isoheptadecanoyl-UDP-glucosyltransferase (monoglucosyl) | 1,2-Diisoheptadecanoyl-sn-glycerol + UDPglucose <-> H+ + Monoglucosyl-1,2 diisoheptadecanoylglycerol + UDP | cytosol | - | P160_RS0103790 | -
isoheptadecanoyl-UDP-glucosyltransferase (diglucosyl) | Monoglucosyl-1,2 diisoheptadecanoylglycerol + UDPglucose <-> Diglucosyl-1,2 diisoheptadecanoylglycerol + H+ + UDP | cytosol | - | P160_RS0103790 | -
isoheptadecanoyl-lipoteichoic acid synthesis (n=24), linked, unsubstituted | 24 CDPglycerol + Diglucosyl-1,2 diisoheptadecanoylglycerol <-> 24 CMP + 24 H+ + Isoheptadecanoyllipoteichoic acid (n=24), linked, unsubstituted | cytosol | 2.7.8.12 | - | -
Isoheptadecanoyl-lipoteichoic acid synthesis n=24 linked glucose substituted | Isoheptadecanoyllipoteichoic acid (n=24), linked, unsubstituted + 24 UDPglucose <-> 24 H+ + Isoheptadecanoyllipoteichoic acid (n=24), linked, glucose substituted + 24 UDP | cytosol | - | - | -
Isoheptadecanoyl-lipoteichoic acid synthesis n=24 unlinked D-alanine substituted | 24 D-alanine + 24 ATP + Isoheptadecanoyllipoteichoic acid (n=24), linked, unsubstituted -> 24 AMP + 24 H2O + Isoheptadecanoyllipoteichoic acid (n=24), linked, D-alanine substituted + 24 Diphosphate | cytosol | - | - | -
isoheptadecanoyl-lipoteichoic acid synthesis (n=24), linked, N-acetylglucosamine substituted | Isoheptadecanoyllipoteichoic acid (n=24), linked, unsubstituted + 24 UDP-N-acetyl-alpha-D-glucosamine(2-) <-> 24 H+ + Isoheptadecanoyllipoteichoic acid (n=24), linked, N-acetyl-D-glucosamine + 24 UDP | cytosol | 2.7.8.- | - | -
isopentadecanoyl-UDP-glucosyltransferase (monoglucosyl) | 1,2-Diisopentadecanoyl-sn-glycerol + UDPglucose <-> H+ + Monoglucosyl-1,2 diisopentadecanoylglycerol + UDP | cytosol | - | P160_RS0103790 | -
isopentadecanoyl-UDP-glucosyltransferase (diglucosyl) | Monoglucosyl-1,2 diisopentadecanoylglycerol + UDPglucose <-> Diglucosyl-1,2 diisopentadecanoylglycerol + H+ + UDP | cytosol | - | P160_RS0103790 | -
isotetradecanoyl-UDP-glucosyltransferase (monoglucosyl) | 1,2-Diisotetradecanoyl-sn-glycerol + UDPglucose <-> H+ + Monoglucosyl-1,2 diisotetradecanoylglycerol + UDP | cytosol | - | P160_RS0103790 | -
isotetradecanoyl-UDP-glucosyltransferase (diglucosyl) | Monoglucosyl-1,2 diisotetradecanoylglycerol + UDPglucose <-> Diglucosyl-1,2 diisotetradecanoylglycerol + H+ + UDP | cytosol | - | P160_RS0103790 | -
isohexadecanoyl-UDP-glucosyltransferase (monoglucosyl) | 1,2-Diisohexadecanoyl-sn-glycerol + UDPglucose <-> H+ + Monoglucosyl-1,2 diisohexadecanoylglycerol + UDP | cytosol | - | P160_RS0103790 | -
isohexadecanoyl-UDP-glucosyltransferase (diglucosyl) | Monoglucosyl-1,2 diisohexadecanoylglycerol + UDPglucose <-> Diglucosyl-1,2 diisohexadecanoylglycerol + H+ + UDP | cytosol | - | P160_RS0103790 | -
Myristoyl-UDP-glucosyltransferase monoglucosyl | 1,2-Diacyl-sn-glycerol (ditetradecanoyl, n-C14:0) + UDPglucose <-> H+ + Monoglucosyl-1,2 dimyristoylglycerol + UDP | cytosol | - | P160_RS0103790 | -
Myristoyl-UDP-glucosyltransferase diglucosyl | Monoglucosyl-1,2 dimyristoylglycerol + UDPglucose <-> Diglucosyl-1,2 dimyristoylglycerol + H+ + UDP | cytosol | - | P160_RS0103790 | -
phosphoglucosamine mutase | D-Glucosamine 1-phosphate <-> D-Glucosamine 6-phosphate | cytosol | 5.4.2.10 | P160_RS0114155 | -
Palmitoyl-UDP-glucosyltransferase monoglucosyl | 1,2-Diacyl-sn-glycerol (dihexadecanoyl, n-C16:0) + UDPglucose <-> H+ + Monoglucosyl-1,2 dipalmitoylglycerol + UDP | cytosol | - | P160_RS0103790 | -
Palmitoyl-UDP-glucosyltransferase diglucosyl | Monoglucosyl-1,2 dipalmitoylglycerol + UDPglucose <-> Diglucosyl-1,2 dipalmitoylglycerol + H+ + UDP | cytosol | - | P160_RS0103790 | -
Stearoyl-glycerol-3-phosphate O-acyltransferase | Glycerol 3-phosphate + Stearoyl-CoA (n-C18:0CoA) -> 1-octadecanoyl-sn-glycerol 3-phosphate + CoA | cytosol | - | P160_RS0105035 and P160_RS0104640 | -
Stearoyl-UDP-glucosyltransferase monoglucosyl | 1,2-Diacyl-sn-glycerol (dioctadecanoyl, n-C18:0) + UDPglucose -> H+ + Monoglucosyl-1,2 distearoylglycerol + UDP | cytosol | - | P160_RS0103790 | -
Stearoyl-UDP-glucosyltransferase diglucosyl | Monoglucosyl-1,2 distearoylglycerol + UDPglucose -> Diglucosyl-1,2 distearoylglycerol + H+ + UDP | cytosol | - | P160_RS0103790 | -
stearoyl-lipoteichoic acid synthesis (n=24), linked, unsubstituted | 24 CDPglycerol + Diglucosyl-1,2 distearoylglycerol <-> 24 CMP + 24 H+ + Stearoyllipoteichoic acid (n=24), linked, unsubstituted | cytosol | 2.7.8.12 | - | -
Stearoyl-lipoteichoic acsd synthesis n=24 linked glucose substituted | Stearoyllipoteichoic acid (n=24), linked, unsubstituted + 24 UDPglucose <-> 24 H+ + Stearoyllipoteichoic acid (n=24), linked, glucose substituted + 24 UDP | cytosol | - | - | -
Stearoyl-lipoteichoic acid synthesis n=24 unlinked D-alanine substituted | 24 D-alanine + 24 ATP + Stearoyllipoteichoic acid (n=24), linked, unsubstituted -> 24 AMP + 24 H2O + 24 Diphosphate + Stearoyllipoteichoic acid (n=24), linked, D-alanine substituted | cytosol | - | - | -
stearoyl-lipoteichoic acid synthesis (n=24), linked, N-acetylglucosamine substituted | Stearoyllipoteichoic acid (n=24), linked, unsubstituted + 24 UDP-N-acetyl-alpha-D-glucosamine(2-) <-> 24 H+ + Stearoyllipoteichoic acid (n=24), linked, N-acetyl-D-glucosamine + 24 UDP | cytosol | 2.7.8.- | - | -
Tetradecanoyl-CoA(myristoyl)-glycerol-3-phosphate O-acyltransferase | Glycerol 3-phosphate + Tetradecanoyl-CoA (n-C14:0CoA) <-> 1-tetradecanoyl-sn-glycerol 3-phosphate + CoA | cytosol | - | P160_RS0105035 and P160_RS0104640 | -
anteisoheptadecanoyl-lipoteichoic acid synthesis (n=24), linked, unsubstituted | 24 CDPglycerol + Diglucosyl-1,2 dianteisoheptadecanoylglycerol <-> Anteisoheptadecanoyllipoteichoic acid (n=24), linked, unsubstituted + 24 CMP + 24 H+ | cytosol | 2.7.8.12 | - | -
Anteisoheptadecanoyl-lipoteichoic acid synthesis n=24 linked glucose substituted | Anteisoheptadecanoyllipoteichoic acid (n=24), linked, unsubstituted + 24 UDPglucose <-> Anteisoheptadecanoyllipoteichoic acid (n=24), linked, glucose substituted + 24 H+ + 24 UDP | cytosol | - | - | -
Anteisoheptadecanoyl-lipoteichoic acid synthesis n=24 unlinked D-alanine substituted | Anteisoheptadecanoyllipoteichoic acid (n=24), linked, unsubstituted + 24 D-alanine + 24 ATP -> Anteisoheptadecanoyllipoteichoic acid (n=24), linked, D-alanine substituted + 24 AMP + 24 H2O + 24 Diphosphate | cytosol | - | - | -
anteisoheptadecanoyl-lipoteichoic acid synthesis (n=24), linked, N-acetylglucosamine substituted | Anteisoheptadecanoyllipoteichoic acid (n=24), linked, unsubstituted + 24 UDP-N-acetyl-alpha-D-glucosamine(2-) <-> Anteisoheptadecanoyllipoteichoic acid (n=24), linked, N-acetyl-D-glucosamine + 24 H+ + 24 UDP | cytosol | 2.7.8.- | - | -
UDP-N-acetylenolpyruvoylglucosamine reductase | H+ + NADPH + UDP-N-acetyl-3-O-(1-carboxyvinyl)-D-glucosamine -> NADP+ + UDP-N-acetylmuramate | cytosol | 1.1.1.158 | P160_RS0101785 | -
UDP-N-acetylmuramoyl-L-alanine synthetase | L-alanine + ATP + UDP-N-acetylmuramate -> ADP + H+ + phosphate + UDP-N-acetylmuramoyl-L-alanine | cytosol | 6.3.2.8 | P160_RS0101190 | -
UDP-N-acetylmuramoyl-L-alanyl-D-glutamate synthetase | ATP + D-Glutamate + UDP-N-acetylmuramoyl-L-alanine -> ADP + H+ + phosphate + UDP-N-acetylmuramoyl-L-alanyl-D-glutamate | cytosol | 6.3.2.9 | P160_RS0104530 | -
UDP-N-acetylmuramoyl-L-alanyl-D-glutamyl-meso-2,6-diaminopimelate synthetase | meso-2,6-Diaminoheptanedioate + ATP + UDP-N-acetylmuramoyl-L-alanyl-D-glutamate -> ADP + H+ + phosphate + UDP-N-acetylmuramoyl-L-alanyl-D-gamma-glutamyl-meso-2,6-diaminopimelate | cytosol | 6.3.2.13 | P160_RS0104385 | -
UDP-N-acetylmuramoyl-L-alanyl-D-glutamyl-meso-2,6-diaminopimeloyl-D-alanyl-D-alanine synthetase | D-Alanyl-D-alanine + ATP + UDP-N-acetylmuramoyl-L-alanyl-D-gamma-glutamyl-meso-2,6-diaminopimelate -> ADP + H+ + phosphate + UDP-N-acetylmuramoyl-L-alanyl-D-glutamyl-meso-2,6-diaminopimeloyl-D-alanyl-D-alanine | cytosol | 6.3.2.15 | - | -
Undecaprenyl diphosphate synthase | Farnesyl diphosphate + 8 Isopentenyl diphosphate -> 8 Diphosphate + Undecaprenyl diphosphate | cytosol | 2.5.1.31 | P160_RS0108905 or P160_RS0104005 | -

Genes: P160_RS0108630, P160_RS0108625, P160_RS0101205, P160_RS0104640, P160_RS0105035, P160_RS0103790, P160_RS15660, P160_RS0110015, P160_RS0111585, P160_RS0114155, P160_RS0103940, P160_RS0103930, P160_RS0104385, P160_RS0104540, P160_RS0104530, P160_RS0101190, P160_RS0101785, P160_RS0108230, P160_RS0105910, P160_RS0108905, P160_RS0104005

Subsystem: Cell wall biosynthesis